Pathway: Caprolactam degradation - Erwinia tracheiphila
KEGG pathway etp00930
Organism: Erwinia tracheiphila (Prokaryotes > Bacteria > Enterobacteria > Erwinia)
Projected from a reference pathway through KEGG orthologs, so not all of it need apply to this organism.
Only part of this genome's gene assignments is listed here.
Class: Metabolism > Xenobiotics biodegradation and metabolism

[Reactions]
epsilon-Caprolactone => 6-Hydroxyhexanoic acid. epsilon-Caprolactone + H2O <=> 6-Hydroxyhexanoic acid (R03751, EC 3.1.1.17). Catalysed by gluconolactonase: LU633_13480, LU633_19540.
